Pentose phosphate pathway in Anaerococcus hydrogenalis ACS-025-V-Sch4

Class: Carbohydrate degradation. Proteins placed by automatic annotation (unreviewed entries).

Sub-pathway: D-glyceraldehyde 3-phosphate and beta-D-fructose 6-phosphate from D-ribose 5-phosphate and D-xylulose 5-phosphate (non-oxidative stage)
Step 2 of 3: transaldolase (EC 2.2.1.2). Genes: fsa (HMPREF9246_1346, F0H1Y8)
  D-sedoheptulose 7-phosphate + D-glyceraldehyde 3-phosphate = D-erythrose 4-phosphate + beta-D-fructose 6-phosphate [RHEA:17053]
